diphthamide biosynthesis II (eukaryotes)

Organism: Zea mays Tzi8
Source: MaizeGDB_E2P2_Tzi8 E2P2 pathway table (computationally predicted pathway/genome database)

Reaction steps:
1. S-adenosyl-L-methionine + an L-histidine-[translation elongation factor 2] => a 2-[(3S)-3-amino-3-carboxypropyl]-L-histidine-[translation elongation factor 2] + S-methyl-5'-thioadenosine + H+ (EC 2.5.1.108; RXN-11371)
   enzyme: 2-(3-amino-3-carboxypropyl)histidine synthase, encoded by Zm00042ab065500, Zm00042ab269690, Zm00042ab287660, Zm00042ab406850
2. 4 S-adenosyl-L-methionine + a 2-[(3S)-3-amino-3-carboxypropyl]-L-histidine-[translation elongation factor 2] => a diphthine methyl ester-[translation elongation factor 2] + 4 S-adenosyl-L-homocysteine + 3 H+ (EC 2.1.1.314; RXN-15775)
   enzyme: diphthine methyl ester synthase, encoded by Zm00042ab017720
3. a diphthine methyl ester-[translation elongation factor 2] + H2O => a diphthine-[translation elongation factor 2] + methanol + H+ (EC 3.1.1.97; RXN-15776)
   enzyme: methylated diphthine methylhydrolase, encoded by Zm00042ab446970
4. a diphthine-[translation elongation factor 2] + ammonium + ATP => H+ + a diphthamide-[translation elongation factor 2] + AMP + diphosphate (EC 6.3.1.14; DIPHTINE--AMMONIA-LIGASE-RXN)
   enzyme: diphthine--ammonia ligase, encoded by Zm00042ab269350

Genes (7): Zm00042ab065500, Zm00042ab269690, Zm00042ab287660, Zm00042ab406850, Zm00042ab017720, Zm00042ab446970, Zm00042ab269350

Identifier: PWY-7546
Pathway class: Diphthamide Biosynthesis
Evidence in the reference record: computational
